Organism: Tatumella ptyseos ATCC 33301. Proteins placed by automatic annotation (unreviewed entries).

Sub-pathway: menaquinol from 1,4-dihydroxy-2-naphthoate
Step 2 of 2: demethylmenaquinone methyltransferase (EC 2.1.1.163); 2-methoxy-6-polyprenyl-1,4-benzoquinol methylase (EC 2.1.1.201). Genes: ubiE (GTPT_0846, A0A085JL49)
  a 2-demethylmenaquinol + S-adenosyl-L-methionine = a menaquinol + S-adenosyl-L-homocysteine + H(+) [RHEA:42640]
  a 2-methoxy-6-(all-trans-polyprenyl)benzene-1,4-diol + S-adenosyl-L-methionine = a 5-methoxy-2-methyl-3-(all-trans-polyprenyl)benzene-1,4-diol + S-adenosyl-L-homocysteine + H(+) [RHEA:28286]

Pathway: menaquinone biosynthesis (quinol/quinone metabolism) in Tatumella ptyseos ATCC 33301.
